Organism: Selenobaculum gbiensis ICN-92133, genome GCF_030273445.1 (Negativicutes); 17 of 23 orthologous groups of one pathway present.

- AroGA, 3-deoxy-D-arabino-heptulosonate 7-phosphate (DAHP) synthase (COG2876; EC 2.5.1.54): P3F81_RS00355 (WP_147669254.1, 338 aa), P3F81_RS04795 (WP_147668107.1, 338 aa)
- AroB, 3-dehydroquinate synthetase (COG0337; EC 4.2.3.4): P3F81_RS06000 (WP_147668605.1, 368 aa)
- AroQ, 3-dehydroquinate dehydratase (COG0757; EC 4.2.1.10): P3F81_RS05095 (WP_147670748.1, 151 aa)
- AroE, Shikimate 5-dehydrogenase (COG0169; EC 1.1.1.25): P3F81_RS05920 (WP_147668575.1, 277 aa)
- AroK, Shikimate kinase (COG0703; EC 2.7.1.71): P3F81_RS05995 (WP_147668603.1, 175 aa)
- AroA, 5-enolpyruvylshikimate-3-phosphate synthase (COG0128; EC 2.5.1.19): P3F81_RS06775 (WP_147668939.1, 431 aa)
- AroC, Chorismate synthase (COG0082; EC 4.2.3.5): P3F81_RS05990 (WP_147668601.1, 383 aa)
- AroH, Chorismate mutase AroH (COG4401; EC 5.4.99.5): P3F81_RS08485 (WP_147669732.1, 122 aa)
- PheA2, Prephenate dehydratase (COG0077; EC 4.2.1.51): P3F81_RS00350 (WP_147669255.1, 286 aa)
- TyrA, Prephenate dehydrogenase (COG0287; EC 1.3.1.12): P3F81_RS04800 (WP_147668109.1, 295 aa)
- TrpE, Anthranilate/para-aminobenzoate synthases component I (COG0147): P3F81_RS07390 (WP_147669935.1, 499 aa)
- PabA, Anthranilate/para-aminobenzoate synthase component II (glutamine amidotransferase) (COG0512): P3F81_RS07385 (WP_147669936.1, 188 aa)
- TrpD, Anthranilate phosphoribosyltransferase glycosyltransferase domain (COG0547; EC 2.4.2.18): P3F81_RS07415 (WP_147669930.1, 341 aa)
- TrpF, Phosphoribosylanthranilate isomerase (COG0135; EC 5.3.1.24): P3F81_RS07410 (WP_147669931.1, 219 aa)
- TrpC, Indole-3-glycerol phosphate synthase (COG0134; EC 4.1.1.48): P3F81_RS07405 (WP_147669932.1, 256 aa)
- TrpA, Tryptophan synthase alpha chain (COG0159; EC 4.2.1.20): P3F81_RS07395 (WP_147669934.1, 264 aa)
- TrpB, Tryptophan synthase beta chain (COG0133; EC 4.2.1.20): P3F81_RS07295 (WP_147669952.1, 407 aa), P3F81_RS07400 (WP_147669933.1, 395 aa)
Not found in this genome: AroG1 (COG0722), AroG2 (COG3200), AroD (COG0710), AroK2 (COG1685), PheA (COG1605), TrpB2 (COG1350)

Pathway or system: Aromatic amino acid biosynthesis.
